Organism: Homo sapiens

Components:
- MTHFR (Methylenetetrahydrofolate reductase (NADPH), UniProt P42898)
- KCNB2 (Potassium voltage-gated channel subfamily B member 2, UniProt Q92953)
- KCNF1 (Voltage-gated potassium channel regulatory subunit KCNF1, UniProt Q9H3M0)
- USP20 (Ubiquitin carboxyl-terminal hydrolase 20, UniProt Q9Y2K6)

hu.MAP: huMAP3_13990.1
Evidence: machine learning method evidence used in automatic assertion (ECO:0008004)

Complex: Predicted complex KCNB2-KCNF1-MTHFR-USP20
Complex Portal accession: CPX-11579